Organism: Campylorhamphus procurvoides. Proteins placed by automatic annotation (unreviewed entries).

Sub-pathway: AMP from IMP
Step 1 of 2: adenylosuccinate synthase (EC 6.3.4.4). Genes: Adss (CAMPRO_R09564, A0A851M303)
  IMP + L-aspartate + GTP = N(6)-(1,2-dicarboxyethyl)-AMP + GDP + phosphate + 2 H(+) [RHEA:15753]
Step 2 of 2: adenylosuccinate lyase (EC 4.3.2.2). Genes: Adsl (CAMPRO_R06295, A0A851MI97)
  N(6)-(1,2-dicarboxyethyl)-AMP = fumarate + AMP [RHEA:16853]
  (2S)-2-[5-amino-1-(5-phospho-beta-D-ribosyl)imidazole-4-carboxamido]succinate = 5-amino-1-(5-phospho-beta-D-ribosyl)imidazole-4-carboxamide + fumarate [RHEA:23920]

Pathway: AMP biosynthesis via de novo pathway (purine metabolism) in Campylorhamphus procurvoides.
